Pathway: RNA polymerase - Tenacibaculum mesophilum
KEGG pathway tmp03020
Organism: Tenacibaculum mesophilum (Prokaryotes > Bacteria > Bacteroidota > Tenacibaculum)
Projected from a reference pathway through KEGG orthologs, so not all of it need apply to this organism.
Only part of this genome's gene assignments is listed here.
Class: Genetic Information Processing > Transcription

Genes
* F9Y86_12150: DNA-directed RNA polymerase subunit alpha [K03040; EC 2.7.7.6]
* rpoB (F9Y86_03890): DNA-directed RNA polymerase subunit beta [K03043; EC 2.7.7.6]
* rpoC (F9Y86_03885): DNA-directed RNA polymerase subunit beta' [K03046; EC 2.7.7.6]
